Organism: Biostraticola tofi. Proteins placed by automatic annotation (unreviewed entries).

Member: glycine hydroxymethyltransferase (EC 2.1.2.1). Genes: glyA (EDC52_11345, A0A4R3YJ43)
  (6R)-5,10-methylene-5,6,7,8-tetrahydrofolate + glycine + H2O = (6S)-5,6,7,8-tetrahydrofolate + L-serine [RHEA:15481]
Member: methylenetetrahydrofolate reductase (NADH) (EC 1.5.1.54); methylenetetrahydrofolate reductase [NAD(P)H] (EC 1.5.1.20). Genes: EDC52_10915 (A0A4V2W3V9)
  (6S)-5-methyl-5,6,7,8-tetrahydrofolate + NAD(+) = (6R)-5,10-methylene-5,6,7,8-tetrahydrofolate + NADH + H(+) [RHEA:19821]
Member: methylenetetrahydrofolate dehydrogenase (NADP(+)) (EC 1.5.1.5); methenyltetrahydrofolate cyclohydrolase (EC 3.5.4.9). Genes: folD (EDC52_1033, A0A4R3YZ36)
  (6R)-5,10-methylene-5,6,7,8-tetrahydrofolate + NADP(+) = (6R)-5,10-methenyltetrahydrofolate + NADPH [RHEA:22812]
  (6R)-5,10-methenyltetrahydrofolate + H2O = (6R)-10-formyltetrahydrofolate + H(+) [RHEA:23700]

Pathway: tetrahydrofolate interconversion (one-carbon metabolism) in Biostraticola tofi.
